# Phytohormone action > abscisic acid > biosynthesis > neoxanthin cleavage protein

Organism: Carpinus fangiana
Source: MapMan bin assignment (PLAZA 5.0)

Genes assigned to this bin (3):
- Cfa000934
- Cfa014903
- Cfa019450

Identifier: 11.1.1.4
Parent bin: Phytohormone action > abscisic acid > biosynthesis
